RNA processing > organelle machinery > pre-mRNA splicing > plastidial RNA splicing > group-II intron splicing > ribonuclease (RNC1)
Triticum aestivum, MapMan bin assignment (PLAZA 5.0)

Identifier: 16.11.4.1.1.2
Parent bin: RNA processing > organelle machinery > pre-mRNA splicing > plastidial RNA splicing > group-II intron splicing

Genes assigned to this bin (3):
- LOC123062358 (ribonuclease III domain-containing protein RNC1, chloroplastic)
- LOC123071133 (ribonuclease III domain-containing protein RNC1, chloroplastic)
- LOC123079495 (ribonuclease III domain-containing protein RNC1, chloroplastic)
